Phospholipid metabolism in Eptatretus burgeri

Class: Lipid metabolism. Proteins placed by automatic annotation (unreviewed entries).

Other members. Genes: ENSEBUG00000001712.1 (A0A8C4N7Z2)
